A KEGG organism pathway
Organism: Paenibacillus algicola (Prokaryotes > Bacteria > Bacilli > Paenibacillus)
The steps and any description are KEGG's general ones. This genome's genes are matched to them by orthology.

Reactions:
  1-Acyl-sn-glycerol 3-phosphate => Phosphatidate. Phosphatidate + CoA <=> 1-Acyl-sn-glycerol 3-phosphate + Acyl-CoA (R02241, EC 2.3.1.51). Catalysed by 1-acyl-sn-glycerol-3-phosphate acyltransferase: E6C60_1828.
  Glycerol => sn-Glycerol 3-phosphate. ATP + Glycerol <=> ADP + sn-Glycerol 3-phosphate (R00847, EC 2.7.1.30). Catalysed by glycerol kinase: E6C60_2640.
  Acyl phosphate + sn-Glycerol 3-phosphate => 1-Acyl-sn-glycerol 3-phosphate. Acyl phosphate + sn-Glycerol 3-phosphate <=> 1-Acyl-sn-glycerol 3-phosphate + Orthophosphate (R12241, EC 2.3.1.275). Catalysed by acyl phosphate:glycerol-3-phosphate acyltransferase: E6C60_1832.
  1,2-Diacyl-sn-glycerol => Phosphatidate. ATP + 1,2-Diacyl-sn-glycerol <=> ADP + Phosphatidate (R02240, EC 2.7.1.107). Catalysed by diacylglycerol kinase (ATP): E6C60_0739.
  1,2-Diacyl-sn-glycerol => 3-D-Glucosyl-1,2-diacylglycerol. UDP-glucose + 1,2-Diacyl-sn-glycerol <=> UDP + 3-D-Glucosyl-1,2-diacylglycerol (R02689, EC 2.4.1.315). Catalysed by processive 1,2-diacylglycerol beta-glucosyltransferase: E6C60_3214, E6C60_3391.
  3-D-Glucosyl-1,2-diacylglycerol => Diglucosyldiacylglycerol. 3-D-Glucosyl-1,2-diacylglycerol + UDP-glucose <=> Diglucosyldiacylglycerol + UDP (R04377, EC 2.4.1.315). Catalysed by processive 1,2-diacylglycerol beta-glucosyltransferase: E6C60_3214, E6C60_3391.
  Digalactosyl-diacylglycerol => 1,2-Diacyl-3-beta-D-galactosyl-sn-glycerol. Digalactosyl-diacylglycerol + H2O <=> 1,2-Diacyl-3-beta-D-galactosyl-sn-glycerol + D-Galactose (R04470, EC 3.2.1.22). Catalysed by alpha-galactosidase: E6C60_3598; alpha-galactosidase: E6C60_0461.
  Acyl-[acyl-carrier protein] => Acyl phosphate. Acyl-[acyl-carrier protein] + Orthophosphate <=> Acyl phosphate + Acyl-carrier protein (R12240, EC 2.3.1.274). Catalysed by phosphate acyltransferase: E6C60_2552.

Name of this pathway: Glycerolipid metabolism - Paenibacillus algicola
KEGG pathway palo00561
Class: Metabolism > Lipid metabolism
